MapMan bin: Protein translocation
Species: Amborella trichopoda
Database: MapMan bin assignment (PLAZA 5.0)
Identifier: 23
Child terms with annotated genes: Protein translocation > chloroplast (44); Protein translocation > mitochondrion (22); Protein translocation > endoplasmic reticulum (23); Protein translocation > peroxisome (18); Protein translocation > nucleus (61); Protein translocation > plasmodesmata intercellular trafficking (2)

Protein translocation > chloroplast (44):
- ATR0037G074
- ATR0100G028
- ATR0258G003
- ATR0559G261
- ATR0559G340
- ATR0561G132
- ATR0564G247
- ATR0580G382
- ATR0580G386
- ATR0580G394
- ATR0580G427
- ATR0584G059
- ATR0584G141
- ATR0598G093
- ATR0626G045
- ATR0626G197
- ATR0626G344
- ATR0661G268
- ATR0665G151
- ATR0680G109
- ATR0680G311
- ATR0680G404
- ATR0691G049
- ATR0691G064
- ATR0705G100
- ATR0705G164
- ATR0721G003
- ATR0733G035
- ATR0752G106
- ATR0752G229
- ATR0757G056
- ATR0776G078
- ATR0789G002
- ATR0789G092
- ATR0796G047
- ATR0796G049
- ATR0796G193
- ATR0800G085
- ATR0810G228
- ATR0820G103
- ATR0824G092
- ATR1132G096
- ATR1136G075
- ATR1136G165

Protein translocation > mitochondrion (22):
ATR0048G014, ATR0051G023, ATR0068G112, ATR0174G024, ATR0177G035, ATR0177G057, ATR0559G041, ATR0561G018, ATR0582G313, ATR0585G090, ATR0602G158, ATR0605G135, ATR0620G052, ATR0626G278, ATR0661G012, ATR0691G226, ATR0736G190, ATR0763G030, ATR0763G099, ATR0767G019, ATR0820G086, ATR1096G067

Protein translocation > endoplasmic reticulum (23):
ATR0075G039, ATR0115G002, ATR0199G007, ATR0332G071, ATR0561G207, ATR0564G109, ATR0584G080, ATR0661G308, ATR0665G560, ATR0691G124, ATR0697G090, ATR0730G183, ATR0751G012, ATR0757G138, ATR0759G050, ATR0763G280, ATR0767G103, ATR0772G178, ATR0789G104, ATR0807G168, ATR0824G106, ATR0824G116, ATR1096G004

Protein translocation > peroxisome (18):
ATR0315G118, ATR0315G165, ATR0317G023, ATR0326G049, ATR0572G001, ATR0598G074, ATR0618G228, ATR0626G294, ATR0706G060, ATR0730G040, ATR0736G049, ATR0751G081, ATR0752G090, ATR0757G181, ATR0757G223, ATR0763G110, ATR0763G153, ATR0804G083

Protein translocation > nucleus (61):
- ATR0048G029
- ATR0053G003
- ATR0068G024
- ATR0171G039
- ATR0193G007
- ATR0307G100
- ATR0307G134
- ATR0314G029
- ATR0320G031
- ATR0322G072
- ATR0322G074
- ATR0559G037
- ATR0561G147
- ATR0561G264
- ATR0564G171
- ATR0565G001
- ATR0580G061
- ATR0582G201
- ATR0582G227
- ATR0589G095
- ATR0598G079
- ATR0605G321
- ATR0609G059
- ATR0618G249
- ATR0626G320
- ATR0661G399
- ATR0665G276
- ATR0665G341
- ATR0680G030
- ATR0681G361
- ATR0681G401
- ATR0691G253
- ATR0697G055
- ATR0697G237
- ATR0705G091
- ATR0705G205
- ATR0730G036
- ATR0730G211
- ATR0733G143
- ATR0736G139
- ATR0737G013
- ATR0752G129
- ATR0753G157
- ATR0763G056
- ATR0782G154
- ATR0796G136
- ATR0796G280
- ATR0796G315
- ATR0810G183
- ATR0810G267
- ATR0815G062
- ATR0824G067
- ATR0824G203
- ATR0824G212
- ATR0879G001
- ATR0906G001
- ATR0906G002
- ATR1120G115
- ATR1127G224
- ATR1145G029
- ATR1149G135

Protein translocation > plasmodesmata intercellular trafficking (2):
ATR0605G352, ATR0691G224
